Organism: Tripterygium wilfordii
Source: MapMan bin assignment (PLAZA 5.0)

Genes assigned to this bin (4):
TWI79G0571, TWI31G0029, TWI73G1215, TWI36G0885

MapMan bin: Chromatin organisation > DNA methylation > RNA-directed DNA methylation (RdDM) pathway > siRNA-integrating factor (AGO)
Identifier: 12.5.1.13
Parent bin: Chromatin organisation > DNA methylation > RNA-directed DNA methylation (RdDM) pathway
